Organism: Frondihabitans australicus. Proteins placed by automatic annotation (unreviewed entries).

Sub-pathway: 2,5-dioxopentanoate from D-glucarate
Step 2 of 2: 5-dehydro-4-deoxyglucarate dehydratase (EC 4.2.1.41). Genes: C8E83_0480 (A0A495ID54)
  5-dehydro-4-deoxy-D-glucarate + H(+) = 2,5-dioxopentanoate + CO2 + H2O [RHEA:24608]

Pathway: D-glucarate degradation (carbohydrate acid metabolism) in Frondihabitans australicus.
